Organism: Kitasatospora cineracea. Proteins placed by automatic annotation (unreviewed entries).

Sub-pathway: carbamoyl phosphate from L-arginine
Step 1 of 2: arginine deiminase (EC 3.5.3.6). Genes: arcA (EDD38_1667, A0A3N4RJ23)
  L-arginine + H2O = L-citrulline + NH4(+) [RHEA:19597]

Pathway: L-arginine degradation via ADI pathway (amino-acid degradation) in Kitasatospora cineracea.
